L-lysine biosynthesis via AAA pathway in Rhodovulum strictum

Class: Amino-acid biosynthesis. Proteins placed by automatic annotation (unreviewed entries).

Sub-pathway: L-lysine from L-alpha-aminoadipate (fungal route)
Step 3 of 3: saccharopine dehydrogenase (NAD(+), L-lysine-forming) (EC 1.5.1.7). Genes: GH815_11450 (A0A844BG92)
  L-saccharopine + NAD(+) + H2O = L-lysine + 2-oxoglutarate + NADH + H(+) [RHEA:12440]
